AMP biosynthesis via salvage pathway in Psittacicella hinzii

Class: Purine metabolism. Proteins placed by automatic annotation (unreviewed entries).

Sub-pathway: AMP from ADP
Step 1 of 1: adenylate kinase (EC 2.7.4.3). Genes: adk (CKF54_00015, A0A3A1YEB9), adk (CKF58_04245, A0A3A1YLT4)
  AMP + ATP = 2 ADP [RHEA:12973]

Sub-pathway: AMP from adenine
Step 1 of 1: adenine phosphoribosyltransferase (EC 2.4.2.7). Genes: apt (CKF54_02365, A0A3A1Y945), apt (CKF58_07490, A0A3A1YBH1)
  AMP + diphosphate = 5-phospho-alpha-D-ribose 1-diphosphate + adenine [RHEA:16609]
